One subsystem of EMBL GEMs Bifidobacterium saguini DSM 23967, a genome-scale metabolic model of Bifidobacterium saguini DSM 23967: 8 reactions and 7 genes.
The model file names no subsystems; reactions are grouped by the subsystem or pathway that their identifiers have in BiGG, VMH, KEGG or MetaCyc, so a group may be only a fragment of its pathway.

1. Glucose 6-phosphate dehydrogenase, EC 1.1.1.49
   D-Glucose 6-phosphate + NADP+ <=> 6-phospho-D-glucono-1,5-lactone + H+ + NADPH  (cytosol)
   Genes: WP_033890682.1

2. 6-phosphogluconolactonase, EC 3.1.1.31
   6-phospho-D-glucono-1,5-lactone + H2O => 6-Phospho-D-gluconate + H+  (cytosol)

3. Phosphogluconate dehydrogenase, EC 1.1.1.44
   6-Phospho-D-gluconate + NADP+ => CO2 + NADPH + D-Ribulose 5-phosphate  (cytosol)
   Genes: WP_033890685.1 or WP_033891471.1

4. Ribulose 5-phosphate 3-epimerase, EC 5.1.3.1
   D-Ribulose 5-phosphate <=> D-Xylulose 5-phosphate  (cytosol)
   Genes: WP_033891136.1

5. Transketolase, EC 2.2.1.1
   Alpha-D-Ribose 5-phosphate + D-Xylulose 5-phosphate <=> Glyceraldehyde 3-phosphate + Sedoheptulose 7-phosphate  (cytosol)
   Genes: WP_033890858.1

6. Transaldolase, EC 2.2.1.2
   Glyceraldehyde 3-phosphate + Sedoheptulose 7-phosphate <=> D-Erythrose 4-phosphate + D-Fructose 6-phosphate  (cytosol)
   Genes: WP_033890859.1

7. Transketolase, EC 2.2.1.1
   D-Erythrose 4-phosphate + D-Xylulose 5-phosphate <=> D-Fructose 6-phosphate + Glyceraldehyde 3-phosphate  (cytosol)
   Genes: WP_033890858.1

8. Ribose-5-phosphate isomerase, EC 5.3.1.6
   Alpha-D-Ribose 5-phosphate <=> D-Ribulose 5-phosphate  (cytosol)
   Genes: WP_033889892.1

Genes: WP_033890682.1, WP_033890685.1, WP_033891471.1, WP_033891136.1, WP_033889892.1, WP_033890859.1, WP_033890858.1

Subsystem: Pentose phosphate pathway